# Naphthalene degradation - Hafnia paralvei
KEGG pathway hpar00626
Organism: Hafnia paralvei (Prokaryotes > Bacteria > Enterobacteria > Hafnia)
Projected from a reference pathway through KEGG orthologs, so not all of it need apply to this organism.
Only part of this genome's gene assignments is listed here.
Class: Metabolism > Xenobiotics biodegradation and metabolism

[Reactions]
* 1-Hydroxymethylnaphthalene => 1-Naphthaldehyde. 1-Hydroxymethylnaphthalene + NAD+ <=> 1-Naphthaldehyde + NADH + H+ (R06917, EC 1.1.1.1). Catalysed by S-(hydroxymethyl)glutathione dehydrogenase / alcohol dehydrogenase: AL518_18140; acetaldehyde dehydrogenase / alcohol dehydrogenase: AL518_13575; alcohol dehydrogenase: AL518_09120.
* (2-Naphthyl)methanol => 2-Naphthaldehyde. (2-Naphthyl)methanol + NAD+ <=> 2-Naphthaldehyde + NADH + H+ (R06927, EC 1.1.1.1). Catalysed by S-(hydroxymethyl)glutathione dehydrogenase / alcohol dehydrogenase: AL518_18140; acetaldehyde dehydrogenase / alcohol dehydrogenase: AL518_13575; alcohol dehydrogenase: AL518_09120.
